Organism: Chenopodium quinoa
Source: MapMan bin assignment (MapMan store resource 546)

Genes assigned to this bin (6):
aur62007760-ra, aur62005359-ra, aur62010006-ra, aur62002955-ra, aur62012995-ra, aur62014014-ra

MapMan bin: Solute transport > carrier-mediated transport > MFS superfamily > DHA-1 family > metal chelator transporter (TCR)
Identifier: 24.2.2.2.2
Parent bin: Solute transport > carrier-mediated transport > MFS superfamily > DHA-1 family
